Galactose metabolism - Geobacter benzoatilyticus
KEGG pathway gbz00052
Organism: Geobacter benzoatilyticus (Prokaryotes > Bacteria > Thermodesulfobacteriota > Geobacter)
Derived from the reference map by orthology, which does not show that the pathway is active here.
Class: Metabolism > Carbohydrate metabolism

[Galactose degradation, Leloir pathway, galactose => alpha-D-glucose-1P (module M00632, partly present)]
Step 1: D-Galactose => alpha-D-Galactose. Reaction R10619. No gene is listed for this step.
Step 2: alpha-D-Galactose => alpha-D-Galactose 1-phosphate. Reaction R01092. No gene is listed for this step.
Step 3: alpha-D-Galactose 1-phosphate + UDP-glucose <=> UDP-alpha-D-galactose + D-Glucose 1-phosphate. UDP-glucose + alpha-D-Galactose 1-phosphate <=> D-Glucose 1-phosphate + UDP-alpha-D-galactose (R00955, EC 2.7.7.12). Catalysed by UDPglucose--hexose-1-phosphate uridylyltransferase: galT (JZM60_03785).
Step 4: UDP-alpha-D-galactose <=> UDP-glucose. UDP-glucose <=> UDP-alpha-D-galactose (R00291, EC 5.1.3.2). Catalysed by UDP-glucose 4-epimerase: galE (JZM60_15795).

[Further reactions]
D-Tagatose 6-phosphate <=> D-Tagatose 1,6-bisphosphate. D-Tagatose 6-phosphate + ATP <=> D-Tagatose 1,6-bisphosphate + ADP (R03236, EC 2.7.1.11). Catalysed by 6-phosphofructokinase 1: pfkA (JZM60_10690); ATP-dependent phosphofructokinase / diphosphate-dependent phosphofructokinase: JZM60_13355, JZM60_16660.
D-Tagatose 6-phosphate <=> D-Tagatose 1,6-bisphosphate. CTP + D-Tagatose 6-phosphate <=> CDP + D-Tagatose 1,6-bisphosphate (R03237, EC 2.7.1.11). Catalysed by 6-phosphofructokinase 1: pfkA.
D-Tagatose 6-phosphate <=> D-Tagatose 1,6-bisphosphate. UTP + D-Tagatose 6-phosphate <=> UDP + D-Tagatose 1,6-bisphosphate (R03238, EC 2.7.1.11). Catalysed by 6-phosphofructokinase 1: pfkA.
D-Tagatose 6-phosphate <=> D-Tagatose 1,6-bisphosphate. ITP + D-Tagatose 6-phosphate <=> IDP + D-Tagatose 1,6-bisphosphate (R03239, EC 2.7.1.11). Catalysed by 6-phosphofructokinase 1: pfkA.
alpha-D-Glucose <=> alpha-D-Glucose 6-phosphate. ATP + alpha-D-Glucose <=> ADP + alpha-D-Glucose 6-phosphate (R01786, EC 2.7.1.2). Catalysed by glucokinase: JZM60_13350.
D-Glucose 1-phosphate <=> UDP-glucose. UTP + D-Glucose 1-phosphate <=> Diphosphate + UDP-glucose (R00289, EC 2.7.7.9). Catalysed by UTP--glucose-1-phosphate uridylyltransferase: galU (JZM60_16520).
